Sopen05g002590 targets
Solanum pennellii, PlantRegMap

Method: promoter scan with the factor's binding motif, no further support

Genes with the motif in their promoter (1401):
Sopen01g032410, Sopen10g004340, Sopen07g025000, Sopen03g001320, Sopen02g038050, Sopen02g024430, Sopen01g005520, Sopen01g016860, Sopen09g028710, Sopen09g006220, Sopen11g027900, Sopen11g030820, Sopen11g030870, Sopen03g018210, Sopen11g025710, Sopen07g025390, Sopen03g015210, Sopen09g010510, Sopen05g029820, Sopen04g018510, Sopen02g031510, Sopen01g043210, Sopen10g012080, Sopen00g009360, Sopen02g029350,
Sopen07g015720, Sopen01g026270, Sopen01g015670, Sopen05g025420, Sopen03g026040, Sopen05g029210, Sopen03g021640, Sopen03g030750, Sopen09g034990, Sopen04g024690, Sopen02g015060, Sopen01g048240, Sopen11g023470, Sopen01g037020, Sopen06g001550, Sopen00g006770, Sopen08g028070, Sopen11g018070, Sopen07g016410, Sopen00g001440, Sopen07g010160, Sopen12g009640, Sopen08g011520, Sopen10g004650, Sopen01g038500,
Sopen07g033880, Sopen06g031690, Sopen01g051170, Sopen01g045500, Sopen01g024470, Sopen01g022800, Sopen08g021880, Sopen10g034850, Sopen04g002500, Sopen07g011760, Sopen06g009340, Sopen08g011370, Sopen07g034530, Sopen01g041850, Sopen05g008310, Sopen02g010720, Sopen11g003610, Sopen01g052640, Sopen03g039260, Sopen08g008110, Sopen12g003240, Sopen12g002740, Sopen08g014540, Sopen02g035550, Sopen08g014970,
Sopen06g019050, Sopen00g014420, Sopen07g024320, Sopen06g029430, Sopen05g003810, Sopen04g018430, Sopen04g033610, Sopen10g017840, Sopen03g034800, Sopen10g021250, Sopen09g007240, Sopen07g011730, Sopen08g007290, Sopen07g027410, Sopen06g032050, Sopen05g022960, Sopen01g003480, Sopen01g047560, Sopen01g052060, Sopen01g054270, Sopen06g033270, Sopen04g027540, Sopen01g051580, Sopen03g004120, Sopen11g006000,
Sopen03g036750, Sopen07g023400, Sopen09g028720, Sopen03g003770, Sopen10g031140, Sopen11g001290, Sopen07g013290, Sopen00g002310, Sopen03g023290, Sopen06g021350, Sopen04g014740, Sopen02g016280, Sopen08g010490, Sopen02g025970, Sopen02g008520, Sopen12g027460, Sopen10g030450, Sopen03g003660, Sopen01g037170, Sopen01g006670, Sopen02g034360, Sopen05g030960, Sopen11g012220, Sopen12g031490, Sopen11g009520,
Sopen07g029850, Sopen00g001530, Sopen09g018730, Sopen07g021560, Sopen06g010920, Sopen10g032410, Sopen02g029150, Sopen05g031310, Sopen03g025150, Sopen00g014400, Sopen01g048880, Sopen01g043170, Sopen04g022360, Sopen10g034040, Sopen05g008350, Sopen11g013910, Sopen12g009740, Sopen02g013890, Sopen07g005780, Sopen04g035440, Sopen00g010160, Sopen10g013670, Sopen07g025550, Sopen05g015380, Sopen10g029390,
Sopen06g010930, Sopen02g020860, Sopen03g005470, Sopen04g017340, Sopen06g032700, Sopen01g033370, Sopen11g027640, Sopen09g033430, Sopen03g034450, Sopen12g006060, Sopen11g025580, Sopen04g026260, Sopen09g023170, Sopen09g032680, Sopen01g032320, Sopen03g041480, Sopen05g033200, Sopen01g007700, Sopen07g009380, Sopen04g018150, Sopen08g003840, Sopen03g021970, Sopen12g012910, Sopen12g002720, Sopen01g017670,
Sopen01g030510, Sopen04g008150, Sopen03g031630, Sopen05g032800, Sopen03g035940, Sopen03g035480, Sopen07g010410, Sopen11g028430, Sopen08g003640, Sopen03g003740, Sopen04g036450, Sopen09g005840, Sopen06g018910, Sopen04g020190, Sopen02g004710, Sopen00g001850, Sopen05g023360, Sopen06g013250, Sopen04g028990, Sopen03g034070, Sopen11g001180, Sopen06g003580, Sopen12g011220, Sopen07g028830, Sopen10g001580,
Sopen02g036470, Sopen03g040160, Sopen06g029070, Sopen12g003770, Sopen01g023890, Sopen10g021850, Sopen02g035830, Sopen09g029730, Sopen10g029490, Sopen09g025550, Sopen08g024530, Sopen06g032400, Sopen00g006760, Sopen08g021280, Sopen10g002240, Sopen11g029970, Sopen11g026440, Sopen02g007190, Sopen02g018320, Sopen03g010290, Sopen05g009350, Sopen01g047900, Sopen12g029600, Sopen06g028210, Sopen05g013000,
Sopen01g027590, Sopen03g025060, Sopen01g037420, Sopen06g031290, Sopen09g032590, Sopen08g001650, Sopen02g016440, Sopen08g007750, Sopen04g025370, Sopen09g013080, Sopen10g002390, Sopen06g020430, Sopen02g023820, Sopen03g003630, Sopen01g007200, Sopen08g026010, Sopen12g006070, Sopen10g027450, Sopen06g029860, Sopen07g005890, Sopen11g030750, Sopen10g015710, Sopen10g006660, Sopen02g032640, Sopen01g010990,
Sopen03g009130, Sopen06g016070, Sopen04g031620, Sopen04g022460, Sopen05g007040, Sopen06g031430, Sopen09g004140, Sopen04g020280, Sopen09g005260, Sopen03g031860, Sopen11g002100, Sopen04g025110, Sopen07g026960, Sopen07g001130, Sopen05g025700, Sopen12g006960, Sopen03g005170, Sopen07g029560, Sopen01g028290, Sopen04g001370, Sopen02g020470, Sopen10g034760, Sopen11g020210, Sopen04g011760, Sopen05g007180,
Sopen00g002800, Sopen04g006280, Sopen02g034270, Sopen09g012030, Sopen11g018560, Sopen01g036840, Sopen03g033300, Sopen08g024770, Sopen01g010160, Sopen01g033560, Sopen12g001030, Sopen03g036590, Sopen10g009180, Sopen07g003540, Sopen01g006580, Sopen08g025050, Sopen02g010680, Sopen07g001350, Sopen09g025960, Sopen04g015650, Sopen02g010430, Sopen04g012410, Sopen08g024660, Sopen01g031940, Sopen06g023050,
Sopen01g038990, Sopen01g010730, Sopen01g021070, Sopen12g024770, Sopen11g024880, Sopen01g039090, Sopen02g026020, Sopen05g019130, Sopen04g036220, Sopen01g022320, Sopen10g003670, Sopen09g029530, Sopen12g017760, Sopen12g019970, Sopen12g032350, Sopen08g021480, Sopen05g025410, Sopen06g035040, Sopen01g050900, Sopen10g020970, Sopen07g020410, Sopen02g007200, Sopen07g032410, Sopen04g013140, Sopen03g003510,
Sopen11g009420, Sopen05g025440, Sopen01g018570, Sopen12g011860, Sopen04g022220, Sopen02g006190, Sopen05g012670, Sopen04g004440, Sopen04g032740, Sopen05g004280, Sopen03g025620, Sopen06g031420, Sopen01g052530, Sopen12g023170, Sopen00g012920, Sopen10g001600, Sopen03g015590, Sopen09g016710, Sopen01g029630, Sopen05g031010, Sopen12g006190, Sopen02g007010, Sopen04g031510, Sopen05g031160, Sopen06g029120,
Sopen06g029440, Sopen12g020210, Sopen01g051370, Sopen11g008540, Sopen07g020780, Sopen01g025910, Sopen04g023070, Sopen01g008210, Sopen02g026550, Sopen06g032350, Sopen03g003160, Sopen01g050870, Sopen07g032000, Sopen01g029970, Sopen09g003740, Sopen07g025350, Sopen09g001020, Sopen01g043350, Sopen05g005240, Sopen03g034670, Sopen03g035320, Sopen07g001090, Sopen12g025960, Sopen11g014370, Sopen11g008780,
Sopen09g004130, Sopen05g016890, Sopen02g010700, Sopen02g023310, Sopen07g028610, Sopen02g023950, Sopen11g010770, Sopen06g015130, Sopen06g016260, Sopen12g022520, Sopen08g022820, Sopen08g017390, Sopen10g031020, Sopen04g030400, Sopen11g008840, Sopen10g008270, Sopen06g023430, Sopen10g006620, Sopen01g048150, Sopen11g007750, Sopen00g005830, Sopen03g021700, Sopen11g022150, Sopen02g019290, Sopen04g021240,
Sopen03g019460, Sopen01g018380, Sopen03g011240, Sopen05g014870, Sopen07g023870, Sopen08g025270, Sopen02g007000, Sopen12g004310, Sopen09g032560, Sopen08g024560, Sopen11g005410, Sopen06g010720, Sopen01g025740, Sopen01g021180, Sopen01g045800, Sopen01g022760, Sopen02g024110, Sopen11g003600, Sopen06g004930, Sopen07g028910, Sopen05g005420, Sopen08g021090, Sopen03g040690, Sopen11g019580, Sopen02g032580,
Sopen05g004870, Sopen01g033830, Sopen08g023360, Sopen00g001160, Sopen07g024190, Sopen01g040130, Sopen04g008220, Sopen02g018350, Sopen01g037620, Sopen01g007900, Sopen02g002280, Sopen09g005650, Sopen01g031630, Sopen03g041420, Sopen01g038390, Sopen10g020800, Sopen12g032650, Sopen09g030040, Sopen07g008300, Sopen05g011940, Sopen04g023330, Sopen07g013940, Sopen07g027650, Sopen08g002700, Sopen09g033090,
Sopen01g003780, Sopen09g008580, Sopen02g018190, Sopen10g023790, Sopen12g025780, Sopen07g033620, Sopen09g022330, Sopen12g008530, Sopen06g031730, Sopen00g003980, Sopen02g023000, Sopen07g026250, Sopen03g033230, Sopen10g012970, Sopen01g029990, Sopen05g031500, Sopen09g003190, Sopen12g022410, Sopen02g026350, Sopen05g023640, Sopen02g025130, Sopen03g036030, Sopen06g028440, Sopen12g024140, Sopen09g034720,
Sopen01g042580, Sopen11g020990, Sopen07g002770, Sopen07g024960, Sopen00g006100, Sopen02g024090, Sopen11g002130, Sopen05g033990, Sopen07g009500, Sopen08g021830, Sopen01g007720, Sopen08g018820, Sopen04g015610, Sopen01g022390, Sopen02g028640, Sopen02g035340, Sopen09g036070, Sopen04g016560, Sopen11g008680, Sopen05g002170, Sopen11g029150, Sopen11g005770, Sopen03g014080, Sopen01g039460, Sopen12g029860,
Sopen02g020240, Sopen00g004050, Sopen07g030160, Sopen10g007210, Sopen05g011630, Sopen00g014430, Sopen02g031610, Sopen06g009160, Sopen09g013340, Sopen12g023670, Sopen01g018430, Sopen00g014120, Sopen12g022990, Sopen04g033250, Sopen09g032470, Sopen12g006470, Sopen05g026370, Sopen04g019880, Sopen11g015620, Sopen02g004690, Sopen05g011010, Sopen02g034100, Sopen00g001600, Sopen02g026080, Sopen12g025700,
Sopen05g025830, Sopen04g005470, Sopen03g034090, Sopen05g031440, Sopen03g033420, Sopen01g006400, Sopen04g003710, Sopen03g034180, Sopen02g021090, Sopen02g036320, Sopen00g002780, Sopen01g032240, Sopen04g003700, Sopen03g038350, Sopen02g003180, Sopen05g007560, Sopen02g036460, Sopen11g020200, Sopen05g028620, Sopen03g019470, Sopen02g038060, Sopen02g019210, Sopen11g011400, Sopen09g025860, Sopen10g028720,
Sopen10g002880, Sopen00g001840, Sopen09g016700, Sopen02g017190, Sopen12g014050, Sopen03g010400, Sopen12g024430, Sopen06g013260, Sopen11g014530, Sopen02g020250, Sopen12g022110, Sopen04g017730, Sopen05g016310, Sopen09g017040, Sopen12g005780, Sopen11g012680, Sopen06g031260, Sopen09g011210, Sopen11g006840, Sopen08g008320, Sopen01g020860, Sopen11g006150, Sopen06g032690, Sopen10g017330, Sopen01g047650,
Sopen12g022920, Sopen03g033000, Sopen07g014360, Sopen04g003010, Sopen09g025070, Sopen05g002260, Sopen06g024260, Sopen07g021830, Sopen07g005970, Sopen03g039630, Sopen06g029050, Sopen01g048420, Sopen09g033420, Sopen04g033340, Sopen06g032390, Sopen05g030820, Sopen11g022170, Sopen03g021690, Sopen06g016750, Sopen09g030670, Sopen03g011040, Sopen06g007080, Sopen10g017450, Sopen06g033250, Sopen05g032650,
Sopen03g036680, Sopen07g025380, Sopen09g013880, Sopen09g012940, Sopen01g029040, Sopen06g035280, Sopen07g006500, Sopen04g018420, Sopen04g021690, Sopen12g029700, Sopen01g013710, Sopen09g002790, Sopen09g022900, Sopen01g034910, Sopen02g004940, Sopen09g024920, Sopen08g024580, Sopen00g005050, Sopen08g020090, Sopen06g026650, Sopen05g031000, Sopen11g003050, Sopen10g004600, Sopen02g021110, Sopen07g024290,
Sopen02g024850, Sopen02g018470, Sopen07g014450, Sopen01g029550, Sopen09g007310, Sopen10g022400, Sopen02g023940, Sopen02g029890, Sopen11g028400, Sopen02g030180, Sopen04g003770, Sopen07g029550, Sopen03g040620, Sopen02g036430, Sopen01g039160, Sopen07g020480, Sopen09g020800, Sopen01g024240, Sopen06g029760, Sopen01g022530, Sopen07g026480, Sopen00g008050, Sopen02g001800, Sopen01g021520, Sopen02g025120,
Sopen11g025490, Sopen04g024860, Sopen04g004870, Sopen05g010870, Sopen02g035610, Sopen08g004220, Sopen03g036960, Sopen12g003910, Sopen03g037670, Sopen06g012440, Sopen07g023670, Sopen01g011070, Sopen05g018430, Sopen06g024910, Sopen07g018410, Sopen12g007860, Sopen11g004930, Sopen02g030200, Sopen08g028780, Sopen05g034580, Sopen01g047550, Sopen09g012500, Sopen02g036010, Sopen06g001320, Sopen02g016720,
Sopen07g003560, Sopen10g018960, Sopen06g006940, Sopen02g022510, Sopen05g010990, Sopen03g038920, Sopen01g008950, Sopen06g009370, Sopen12g003620, Sopen01g041800, Sopen07g020130, Sopen01g034570, Sopen10g028750, Sopen01g010890, Sopen10g028810, Sopen10g004040, Sopen05g029420, Sopen06g003270, Sopen05g004450, Sopen05g031390, Sopen09g022800, Sopen03g005060, Sopen03g010820, Sopen01g007160, Sopen07g009450,
Sopen07g015130, Sopen10g008410, Sopen06g032040, Sopen06g017970, Sopen03g002810, Sopen02g020850, Sopen07g033270, Sopen07g004350, Sopen04g027980, Sopen01g037520, Sopen11g024370, Sopen08g012890, Sopen10g023490, Sopen12g015990, Sopen02g022820, Sopen03g031180, Sopen07g008750, Sopen00g011630, Sopen01g050840, Sopen12g025670, Sopen08g002220, Sopen06g014080, Sopen08g025280, Sopen07g025280, Sopen01g016110,
Sopen04g015170, Sopen03g029300, Sopen05g014880, Sopen09g007700, Sopen12g031000, Sopen06g011820, Sopen12g022000, Sopen12g027320, Sopen05g013390, Sopen11g002060, Sopen04g024790, Sopen10g006010, Sopen08g024240, Sopen09g025090, Sopen07g018460, Sopen04g033720, Sopen10g022180, Sopen07g023570, Sopen07g005220, Sopen04g035910, Sopen06g031230, Sopen07g029920, Sopen07g009490, Sopen05g022120, Sopen12g019730,
Sopen10g013510, Sopen10g017690, Sopen05g031180, Sopen03g004530, Sopen05g031670, Sopen03g021590, Sopen12g015010, Sopen02g008380, Sopen04g014860, Sopen09g016050, Sopen07g004260, Sopen12g026460, Sopen01g012910, Sopen03g030250, Sopen07g022060, Sopen02g032980, Sopen07g017180, Sopen00g003340, Sopen06g028040, Sopen09g030310, Sopen07g008770, Sopen02g009540, Sopen05g014240, Sopen01g048890, Sopen12g029420,
Sopen09g026540, Sopen09g002350, Sopen01g025410, Sopen05g017760, Sopen00g001800, Sopen01g048660, Sopen06g017220, Sopen00g010650, Sopen04g017890, Sopen01g049630, Sopen08g015400, Sopen11g018450, Sopen10g017800, Sopen05g019760, Sopen00g004420, Sopen04g001230, Sopen10g024950, Sopen01g033520, Sopen06g012400, Sopen08g006120, Sopen08g019020, Sopen11g010920, Sopen09g003560, Sopen02g036790, Sopen03g010130,
Sopen10g021970, Sopen02g033340, Sopen02g037780, Sopen02g015370, Sopen03g003210, Sopen10g007090, Sopen05g017740, Sopen06g025410, Sopen00g011770, Sopen01g033920, Sopen12g018710, Sopen01g033280, Sopen10g004350, Sopen00g003610, Sopen07g031760, Sopen05g012640, Sopen03g038840, Sopen08g025940, Sopen03g040840, Sopen03g005050, Sopen09g030890, Sopen01g006350, Sopen01g005050, Sopen10g003770, Sopen09g024870,
Sopen01g028860, Sopen03g022230, Sopen04g024420, Sopen00g002700, Sopen01g036400, Sopen04g031250, Sopen12g029120, Sopen02g028210, Sopen02g006780, Sopen04g008970, Sopen08g007150, Sopen10g011530, Sopen04g008320, Sopen08g002550, Sopen04g029180, Sopen03g035910, Sopen10g033100, Sopen04g007170, Sopen07g024000, Sopen11g028300, Sopen06g015280, Sopen10g016040, Sopen02g029520, Sopen08g022920, Sopen01g044730,
Sopen11g021460, Sopen12g023870, Sopen06g009240, Sopen04g002220, Sopen06g003070, Sopen09g013700, Sopen03g037570, Sopen01g015500, Sopen09g005140, Sopen12g025300, Sopen00g014410, Sopen01g026970, Sopen06g033430, Sopen08g026570, Sopen10g012670, Sopen03g005670, Sopen03g032600, Sopen12g011170, Sopen03g002440, Sopen12g029500, Sopen06g003790, Sopen01g010150, Sopen10g034430, Sopen07g002380, Sopen03g013860,
Sopen06g016430, Sopen08g004230, Sopen01g051890, Sopen01g029710, Sopen01g040350, Sopen09g005990, Sopen02g033320, Sopen12g030620, Sopen03g041030, Sopen06g015060, Sopen08g003810, Sopen02g035460, Sopen08g030010, Sopen10g016640, Sopen06g022650, Sopen08g022840, Sopen08g008240, Sopen04g023050, Sopen08g013630, Sopen02g017720, Sopen08g002750, Sopen07g002760, Sopen09g024080, Sopen09g017450, Sopen02g032690,
Sopen08g026380, Sopen04g034570, Sopen08g030410, Sopen06g014810, Sopen12g016680, Sopen02g017350, Sopen09g034940, Sopen10g004800, Sopen10g023680, Sopen11g029800, Sopen03g040830, Sopen06g033330, Sopen05g011380, Sopen03g019070, Sopen07g030850, Sopen01g053490, Sopen02g026380, Sopen01g035070, Sopen01g041960, Sopen10g031850, Sopen07g028230, Sopen08g024780, Sopen09g010650, Sopen11g002390, Sopen03g040080,
Sopen08g009610, Sopen10g029400, Sopen02g009080, Sopen07g003520, Sopen06g010250, Sopen11g025250, Sopen01g031100, Sopen09g028430, Sopen09g023710, Sopen11g025340, Sopen03g005430, Sopen02g022990, Sopen00g013260, Sopen02g018970, Sopen05g004360, Sopen10g009960, Sopen01g034440, Sopen04g031230, Sopen09g008200, Sopen03g027520, Sopen01g044900, Sopen10g010960, Sopen03g037960, Sopen04g032770, Sopen10g023800,
Sopen07g011190, Sopen09g034070, Sopen03g001330, Sopen06g020260, Sopen03g002700, Sopen06g006970, Sopen02g024320, Sopen01g032300, Sopen10g003230, Sopen09g010180, Sopen02g005710, Sopen04g026930, Sopen07g023900, Sopen07g033110, Sopen03g022510, Sopen09g015070, Sopen06g021340, Sopen01g021770, Sopen03g030390, Sopen09g021980, Sopen01g010320, Sopen05g017630, Sopen09g034520, Sopen01g002670, Sopen01g039630,
Sopen01g017180, Sopen05g021010, Sopen06g010760, Sopen00g013110, Sopen03g011050, Sopen06g027270, Sopen09g015940, Sopen04g016580, Sopen00g014360, Sopen12g023510, Sopen08g001290, Sopen10g015960, Sopen04g020800, Sopen04g001690, Sopen07g006300, Sopen07g004920, Sopen12g013610, Sopen12g025890, Sopen00g006130, Sopen07g004330, Sopen07g015680, Sopen01g040960, Sopen09g030870, Sopen00g014090, Sopen03g018350,
Sopen12g002520, Sopen03g011020, Sopen08g014280, Sopen12g019960, Sopen01g029130, Sopen03g024180, Sopen11g021830, Sopen08g007400, Sopen03g040570, Sopen03g032670, Sopen02g039180, Sopen04g025870, Sopen06g031660, Sopen08g031260, Sopen05g021850, Sopen06g004600, Sopen03g038680, Sopen11g027760, Sopen01g015470, Sopen03g036910, Sopen07g003650, Sopen06g022450, Sopen09g010630, Sopen09g023920, Sopen02g036170,
Sopen05g025280, Sopen06g027640, Sopen01g040420, Sopen06g035510, Sopen01g035930, Sopen10g002690, Sopen07g020490, Sopen03g009160, Sopen01g012670, Sopen08g024950, Sopen05g018420, Sopen05g009420, Sopen02g030610, Sopen01g007990, Sopen10g034730, Sopen02g023490, Sopen03g006570, Sopen01g010230, Sopen07g007980, Sopen00g005340, Sopen04g026670, Sopen08g024890, Sopen11g026420, Sopen12g030450, Sopen03g020470,
Sopen02g021080, Sopen12g022760, Sopen06g018950, Sopen02g018870, Sopen05g002610, Sopen10g011960, Sopen12g017690, Sopen01g005070, Sopen06g029420, Sopen09g032210, Sopen04g024270, Sopen05g009170, Sopen09g002960, Sopen08g012830, Sopen08g007330, Sopen01g044340, Sopen12g001540, Sopen09g034440, Sopen04g023990, Sopen03g021620, Sopen05g027100, Sopen01g028010, Sopen10g017560, Sopen06g027060, Sopen04g006270,
Sopen07g009390, Sopen12g032080, Sopen01g007680, Sopen12g003180, Sopen09g030650, Sopen02g027810, Sopen07g032550, Sopen04g011180, Sopen12g002730, Sopen03g015220, Sopen07g027720, Sopen09g013550, Sopen12g032070, Sopen05g013400, Sopen06g019330, Sopen07g028630, Sopen12g023400, Sopen10g003580, Sopen12g021530, Sopen07g025480, Sopen12g006540, Sopen08g026280, Sopen05g032780, Sopen02g006730, Sopen10g031680,
Sopen01g003330, Sopen10g029370, Sopen11g010110, Sopen07g033240, Sopen06g027180, Sopen05g011280, Sopen03g011650, Sopen05g003990, Sopen12g001160, Sopen12g026750, Sopen12g022680, Sopen09g034010, Sopen10g011540, Sopen01g044690, Sopen04g033620, Sopen04g035090, Sopen06g029170, Sopen01g029070, Sopen04g027300, Sopen02g006400, Sopen08g007250, Sopen01g038040, Sopen06g027920, Sopen06g011850, Sopen12g012240,
Sopen06g021310, Sopen04g032070, Sopen04g016380, Sopen01g011700, Sopen03g026170, Sopen05g034950, Sopen04g005610, Sopen01g006320, Sopen05g025970, Sopen06g016450, Sopen02g011120, Sopen09g002670, Sopen12g015730, Sopen03g018800, Sopen06g018810, Sopen10g032080, Sopen12g005010, Sopen09g002500, Sopen01g012250, Sopen01g039210, Sopen01g032420, Sopen06g025050, Sopen03g013300, Sopen08g023910, Sopen02g030280,
Sopen03g006590, Sopen10g017220, Sopen02g018540, Sopen08g018050, Sopen00g006030, Sopen10g026330, Sopen03g027300, Sopen05g010680, Sopen01g035410, Sopen03g030760, Sopen03g010390, Sopen12g003710, Sopen08g030660, Sopen07g017210, Sopen11g010470, Sopen06g032730, Sopen04g007830, Sopen02g015880, Sopen12g002700, Sopen02g001530, Sopen04g029390, Sopen01g044200, Sopen03g003440, Sopen00g001820, Sopen11g002040,
Sopen01g010300, Sopen12g001710, Sopen03g018790, Sopen06g006800, Sopen06g014990, Sopen05g003400, Sopen12g026610, Sopen09g022810, Sopen06g019160, Sopen10g034090, Sopen04g031450, Sopen01g030790, Sopen06g024480, Sopen02g032990, Sopen07g001730, Sopen01g008850, Sopen02g005190, Sopen00g009710, Sopen00g006680, Sopen10g015540, Sopen10g033390, Sopen10g013070, Sopen08g003730, Sopen03g013680, Sopen10g023270,
Sopen07g017720, Sopen09g023260, Sopen03g024870, Sopen00g001720, Sopen05g015600, Sopen11g004950, Sopen01g011140, Sopen12g002110, Sopen05g014830, Sopen05g012190, Sopen01g009390, Sopen02g033960, Sopen10g007730, Sopen10g027320, Sopen02g015560, Sopen05g013840, Sopen03g038180, Sopen06g011430, Sopen09g008650, Sopen12g015090, Sopen05g006280, Sopen09g002220, Sopen07g016310, Sopen07g023690, Sopen09g003040,
Sopen12g010210, Sopen01g051530, Sopen03g025470, Sopen09g014690, Sopen04g003870, Sopen01g025310, Sopen04g034400, Sopen03g037980, Sopen06g032380, Sopen06g016040, Sopen03g017010, Sopen05g015830, Sopen10g017900, Sopen01g051240, Sopen01g044330, Sopen01g024840, Sopen08g020730, Sopen10g033050, Sopen05g007170, Sopen10g015350, Sopen03g034270, Sopen11g010960, Sopen06g022600, Sopen07g007160, Sopen12g020840,
Sopen07g023460, Sopen02g001320, Sopen06g024770, Sopen08g002130, Sopen03g040280, Sopen10g017740, Sopen03g028140, Sopen05g007530, Sopen06g034370, Sopen07g006850, Sopen03g005980, Sopen00g003110, Sopen01g038860, Sopen10g004480, Sopen10g008740, Sopen08g025250, Sopen05g025500, Sopen08g026080, Sopen05g016440, Sopen04g007740, Sopen02g035840, Sopen01g043090, Sopen08g031470, Sopen09g007760, Sopen01g003570,
Sopen01g006960, Sopen10g034890, Sopen03g016680, Sopen02g008910, Sopen08g010280, Sopen12g003560, Sopen10g001460, Sopen09g012190, Sopen05g025080, Sopen09g006160, Sopen03g033530, Sopen06g014900, Sopen12g002710, Sopen02g031170, Sopen07g019830, Sopen01g051180, Sopen12g022330, Sopen09g034600, Sopen12g007230, Sopen11g005670, Sopen10g007570, Sopen02g007910, Sopen01g053840, Sopen06g033180, Sopen07g026690,
Sopen05g017160, Sopen08g014710, Sopen08g002190, Sopen02g033150, Sopen07g026220, Sopen02g007250, Sopen09g029320, Sopen12g025550, Sopen02g018570, Sopen01g044580, Sopen02g021240, Sopen01g048770, Sopen03g013580, Sopen02g015870, Sopen09g018840, Sopen05g021080, Sopen04g006290, Sopen09g034210, Sopen01g022260, Sopen08g015650, Sopen03g036490, Sopen04g002350, Sopen01g045580, Sopen07g005910, Sopen01g010870,
Sopen07g003190, Sopen04g003350, Sopen01g052270, Sopen05g026590, Sopen04g013960, Sopen02g014220, Sopen10g006470, Sopen03g027430, Sopen06g028110, Sopen10g027330, Sopen09g023680, Sopen05g013860, Sopen09g027450, Sopen10g027070, Sopen01g030630, Sopen11g010510, Sopen04g030110, Sopen10g013870, Sopen03g017830, Sopen10g027160, Sopen06g034670, Sopen06g029900, Sopen02g030910, Sopen03g036770, Sopen07g031650,
Sopen09g005890, Sopen03g024200, Sopen11g013900, Sopen10g029990, Sopen01g031700, Sopen07g019690, Sopen07g019060, Sopen04g031520, Sopen04g011490, Sopen08g029250, Sopen07g029800, Sopen01g053500, Sopen03g020190, Sopen12g009000, Sopen11g011690, Sopen07g004740, Sopen12g002590, Sopen08g008120, Sopen06g032800, Sopen09g029430, Sopen03g028730, Sopen05g024810, Sopen10g016410, Sopen03g010840, Sopen10g007230,
Sopen09g026900, Sopen01g020780, Sopen08g003150, Sopen06g022500, Sopen08g019710, Sopen05g029070, Sopen04g007450, Sopen03g010800, Sopen02g023250, Sopen11g018700, Sopen06g031510, Sopen03g013170, Sopen01g033190, Sopen09g004520, Sopen03g034080, Sopen01g002330, Sopen03g028640, Sopen05g011080, Sopen08g026340, Sopen06g026970, Sopen01g004330, Sopen01g004450, Sopen02g011920, Sopen05g007540, Sopen03g027250,
Sopen12g033600
